Pyridoxal 5'-phosphate salvage in Candidatus Profftia tarda

Class: Cofactor metabolism. Proteins placed by automatic annotation (unreviewed entries).

Sub-pathway: pyridoxal 5'-phosphate from pyridoxal
Step 1 of 1: pyridoxal kinase (EC 2.7.1.35). Genes: pdxY (PROFFT_A_00770, A0A8E4EYD2)
  pyridoxal + ATP = pyridoxal 5'-phosphate + ADP + H(+) [RHEA:10224]
